Carbohydrates and related molecules in Novosphingobium nitrogenifigens DSM 19370
Subsystem of EMBL GEMs Novosphingobium nitrogenifigens DSM 19370, a genome-scale metabolic model of Novosphingobium nitrogenifigens DSM 19370. It holds 7 reactions and 4 genes.
The model file names no subsystems; reactions are grouped by the subsystem or pathway that their identifiers have in BiGG, VMH, KEGG or MetaCyc, so a group may be only a fragment of its pathway.

reaction | equation | compartment | EC | gene rule | PMID
Aldehyde dehydrogenase  propanal  NAD | H2O + Nicotinamide adenine dinucleotide + Propanal → 2 H+ + Nicotinamide adenine dinucleotide - reduced + Propionate (n-C3:0) | cytosol | - | WP_008071905.1 | -
Aldehyde dehydrogenase  aminoacetaldehyde  NAD | H2O + Nicotinamide adenine dinucleotide + Aminoacetaldehyde → Glycine + H+ + Nicotinamide adenine dinucleotide - reduced | cytosol | - | WP_008071905.1 | -
Aldehyde dehydrogenase  hexanal  NAD | H2O + Nicotinamide adenine dinucleotide + Hexanal → 2 H+ + Hexanoate (n-C6:0) + Nicotinamide adenine dinucleotide - reduced | cytosol | 1.2.1.3, 1.2.1.36, 1.2.1.48 | WP_008071905.1 | -
FORAMD | H2O + Formamide → Formate + Ammonium | cytosol | 3.5.1.49 | WP_008069921.1 | -
Glyoxalate carboligase | 2 Glyoxylate + H+ → CO2 + 2 Hydroxy 3 oxopropanoate | cytosol | 4.1.1.47 | - | -
2 hydroxy 3 oxopropionate reductase  NAD | (R)-Glycerate + Nicotinamide adenine dinucleotide ⇌ H+ + Nicotinamide adenine dinucleotide - reduced + 2 Hydroxy 3 oxopropanoate | cytosol | 1.1.1, 1.1.1.60 | WP_008071651.1 | -
Maltodextrin glucosidase  dextrin | 2 H2O + Dextrin → 2 D-Glucose | cytosol | - | WP_008067157.1 | -